Organism: Algoriphagus boseongensis. Proteins placed by automatic annotation (unreviewed entries).

Member: molybdopterin adenylyltransferase (EC 2.7.7.75). Genes: DFQ04_2667 (A0A4R6T6H3)
  molybdopterin + ATP + H(+) = adenylyl-molybdopterin + diphosphate [RHEA:31331]
Member: molybdopterin molybdotransferase (EC 2.10.1.1). Genes: DFQ04_1260 (A0A4R6TB50)
  adenylyl-molybdopterin + molybdate = Mo-molybdopterin + AMP + H(+) [RHEA:35047]
Member: GTP 3',8-cyclase (EC 4.1.99.22). Genes: moaA (DFQ04_1261, A0A4R6T8S4)
  GTP + AH2 + S-adenosyl-L-methionine = (8S)-3',8-cyclo-7,8-dihydroguanosine 5'-triphosphate + 5'-deoxyadenosine + L-methionine + A + H(+) [RHEA:49576]

Pathway: molybdopterin biosynthesis (cofactor biosynthesis) in Algoriphagus boseongensis.
